EMBL GEMs Loktanella rosea DSM 29591: Glyoxylate Metabolism
Organism: Loktanella rosea DSM 29591
3 reactions and 3 genes.
The model file names no subsystems; reactions are grouped by the subsystem or pathway that their identifiers have in BiGG, VMH, KEGG or MetaCyc, so a group may be only a fragment of its pathway.

- Glyoxylate + H+ + NADH → Glycolate + NAD+ in the cytosol. Glycolate dehydrogenase (NAD) (EC 1.1.1.79), encoded by WP_076657894.1 or WP_076659078.1 or WP_076659687.1.
- Glyoxylate + H+ + NADPH → Glycolate + NADP+ in the cytosol. Glycolate dehydrogenase (NADP) (EC 1.1.1.79), encoded by WP_076657894.1 or WP_076659078.1.
- ATP + CoA + Oxalate → AMP + Oxalyl-CoA + Diphosphate in the cytosol. OXACOAL (EC 6.2.1.8), no gene assigned.